# Phytohormone action > strigolactone > biosynthesis > carotenoid cleavage dioxygenase (CCD7)

Organism: Eucalyptus grandis
Source: MapMan bin assignment (PLAZA 5.0)

Genes assigned to this bin (1):
- LOC104444444 (carotenoid cleavage dioxygenase 7, chloroplastic)

Identifier: 11.9.1.2
Parent bin: Phytohormone action > strigolactone > biosynthesis
